# Protein biosynthesis > ribosome biogenesis > large ribosomal subunit (LSU) > LSU processome > pre-60S ribosomal subunit nuclear assembly > assembly factor (SSF1)

Organism: Avicennia marina
Source: MapMan bin assignment (PLAZA 5.0)

Genes assigned to this bin (1):
- MSTRG.18152

Identifier: 17.1.2.2.1.1
Parent bin: Protein biosynthesis > ribosome biogenesis > large ribosomal subunit (LSU) > LSU processome > pre-60S ribosomal subunit nuclear assembly
